stearate biosynthesis II (bacteria and plants)

Organism: Listeria monocytogenes 10403S
Source: 10403s_RastCyc 1.0.2.1
This pathway was predicted computationally in this organism.

Steps:
1. a palmitoyl-[acp] + malonyl-CoA + H+ => a 3-oxo-stearoyl-[acp] + CO2 + coenzyme A (EC 2.3.1.41; RXN-9632)
   enzyme: 3-oxoacyl-[acyl-carrier-protein] synthase, KASIII (EC 2.3.1.41), encoded by LMRG_01630
   enzyme: 3-oxoacyl-[acyl-carrier-protein] synthase, KASII (EC 2.3.1.41), encoded by LMRG_01631
2. a 3-oxo-stearoyl-[acp] + NADPH + H+ => a (3R)-3-hydroxystearoyl-[acp] + NADP+ (EC 1.1.1.100; RXN-9633)
   enzyme: 3-oxoacyl-[acyl-carrier protein] reductase paralog (EC 1.1.1.100) in cluster with unspecified monosaccharide transporter, encoded by LMRG_00846
   enzyme: FIG003633: 3-oxoacyl-[acyl-carrier protein] reductase (EC 1.1.1.100), encoded by LMRG_00954
3. a (3R)-3-hydroxystearoyl-[acp] => a trans-octadec-2-enoyl-[acp] + H2O (EC 4.2.1.59; RXN-9634)
   no enzyme is linked to this step in the database
4. a trans-octadec-2-enoyl-[acp] + NADH + H+ => a stearoyl-[acp] + NAD+ (EC 1.3.1.9; RXN-9635)
   enzyme: FIG007641: Enoyl-[acyl-carrier-protein] reductase [FMN] (EC 1.3.1.9), encoded by LMRG_02783
   enzyme: FIG005810: Enoyl-[acyl-carrier-protein] reductase [FMN] (EC 1.3.1.9) homolog, encoded by LMRG_01662
   enzyme: FIG000524: Enoyl-[acyl-carrier-protein] reductase [NADH] (EC 1.3.1.9), encoded by LMRG_02069
5. a stearoyl-[acp] + H2O => stearate + a holo-[acyl-carrier protein] + H+ (EC 3.1.2.14; RXN-9548)
   no enzyme is linked to this step in the database

Genes (7): LMRG_01630, LMRG_01631, LMRG_00846, LMRG_00954, LMRG_02783, LMRG_01662, LMRG_02069

Identifier: PWY-5989
Synonyms: stearic acid biosynthesis
Pathway class: Stearate Biosynthesis
Linked pathways: a palmitoyl-[acp] -> palmitate biosynthesis II (bacteria and plants); palmitate -> palmitate biosynthesis II (bacteria and plants)
Evidence: computational
